# SNARE interactions in vesicular transport - Australozyma saopauloensis
KEGG pathway asau04130
Organism: Australozyma saopauloensis (Eukaryotes > Fungi > Ascomycetes > Pichiomycetes)
Derived from the reference map by orthology, which does not show that the pathway is active here.
Class: Genetic Information Processing > Folding, sorting and degradation

## Interactions and regulation (reference wiring, genes placed by orthology)
- Key: -> activation, -| inhibition, => induced expression, =| repressed expression, --- binding, -+- dissociation, ..> indirect effect, -/- lost interaction, ... state change.
- PUMCH_004645 -> SSO2
- PUMCH_004645 -> the complex of TLG2 + PUMCH_004997 + VTI1
- YKT6 -> the complex of VTI1 + VAM3
- SFT1 -> the complex of YKT6 + PUMCH_000089 + PUMCH_001152
- PUMCH_004613 -> the complex of SEC22 + PUMCH_000995 + PUMCH_001152
- SEC22 -> UFE1

## Genes
- SSO2 (88175655): syntaxin 1B/2/3 [K08486]
- TLG2 (88171701): syntaxin 16 [K08489]
- PUMCH_001152 (88172218): syntaxin 5 [K08490]
- UFE1 (88174365): syntaxin 18 [K08492]
- VTI1 (88171717): vesicle transport through interaction with t-SNAREs 1 [K08493]
- PUMCH_000089 (88171158): Golgi SNAP receptor complex member 1 [K08495]
- PUMCH_000995 (88172063): Golgi SNAP receptor complex member 2 [K08496]
- PUMCH_004997 (88176057): member of the syntaxin family of t-SNAREs [K08499]
- PUMCH_004613 (88175673): blocked early in transport 1 [K08504]
- SFT1 (88174646): protein transport protein SFT1 [K08505]
- PUMCH_004645 (88175705): vesicle-associated membrane protein 4 [K08513]
- PUMCH_000614 (88171683): vesicle-associated membrane protein 7 [K08515]
- YKT6 (88172203): synaptobrevin homolog YKT6 [K08516]
- SEC22 (88174833): vesicle transport protein SEC22 [K08517]
- VAM3 (88173157): syntaxin VAM3 [K21155]
